L-lysine degradation via saccharopine pathway in Heyndrickxia ginsengihumi

Class: Amino-acid degradation. Proteins placed by automatic annotation (unreviewed entries).

Sub-pathway: glutaryl-CoA from L-lysine
Step 6 of 6: dihydrolipoyllysine-residue succinyltransferase (EC 2.3.1.61). Genes: odhB (G4D61_07670, A0A6M0P572)
  N(6)-[(R)-dihydrolipoyl]-L-lysyl-[protein] + succinyl-CoA = N(6)-[(R)-S(8)-succinyldihydrolipoyl]-L-lysyl-[protein] + CoA [RHEA:15213]
